Organism: Morganella psychrotolerans. Proteins placed by automatic annotation (unreviewed entries).

Sub-pathway: D-alanine from L-alanine
Step 1 of 1: alanine racemase (EC 5.1.1.1). Genes: AYY18_17235 (A0A1B8HKG9), AYY18_00295 (A0A1B8HTM2)
  L-alanine = D-alanine [RHEA:20249]

Pathway: D-alanine biosynthesis (amino-acid biosynthesis) in Morganella psychrotolerans.
